Pathway: Glycerophospholipid metabolism - Gleimia hominis
KEGG pathway ghm00564
Organism: Gleimia hominis (Prokaryotes > Bacteria > Actinomycetota > Gleimia)
Derived from the reference map by orthology, which does not show that the pathway is active here.
Class: Metabolism > Lipid metabolism

Reactions
sn-Glycerol 3-phosphate <=> Glycerone phosphate. sn-Glycerol 3-phosphate + NAD+ <=> Glycerone phosphate + NADH + H+ (R00842, EC 1.1.1.94). Catalysed by glycerol-3-phosphate dehydrogenase (NAD(P)+): CJ187_005285, CJ187_007945.
sn-Glycerol 3-phosphate <=> Glycerone phosphate. sn-Glycerol 3-phosphate + NADP+ <=> Glycerone phosphate + NADPH + H+ (R00844, EC 1.1.1.94). Catalysed by glycerol-3-phosphate dehydrogenase (NAD(P)+): CJ187_005285, CJ187_007945.
sn-Glycerol 3-phosphate <=> Glycerone phosphate. sn-Glycerol 3-phosphate + FAD <=> Glycerone phosphate + FADH2 (R00848, EC 1.1.5.3). Catalysed by glycerol-3-phosphate dehydrogenase: glpA (CJ187_005690), CJ187_005810; glycerol-3-phosphate dehydrogenase subunit B: glpB (CJ187_005695).

Other genes on the map
CJ187_005700: anaerobic glycerol-3-phosphate dehydrogenase subunit
